Pentose phosphate pathway in Colletotrichum sojae

Class: Carbohydrate degradation. Proteins placed by automatic annotation (unreviewed entries).

Sub-pathway: D-ribose 5-phosphate from D-ribulose 5-phosphate (non-oxidative stage)
Step 1 of 1: ribose-5-phosphate isomerase (EC 5.3.1.6). Genes: CSOJ01_07050 (A0A8H6J9W3)
  aldehydo-D-ribose 5-phosphate = D-ribulose 5-phosphate [RHEA:14657]

Sub-pathway: D-glyceraldehyde 3-phosphate and beta-D-fructose 6-phosphate from D-ribose 5-phosphate and D-xylulose 5-phosphate (non-oxidative stage)
Step 2 of 3: transaldolase (EC 2.2.1.2). Genes: CSOJ01_09804 (A0A8H6J271), CSOJ01_05759 (A0A8H6JDY9)
  D-sedoheptulose 7-phosphate + D-glyceraldehyde 3-phosphate = D-erythrose 4-phosphate + beta-D-fructose 6-phosphate [RHEA:17053]

Sub-pathway: D-ribulose 5-phosphate from D-glucose 6-phosphate (oxidative stage)
Step 1 of 3: glucose-6-phosphate dehydrogenase (NADP(+)) (EC 1.1.1.49); glucose-6-phosphate dehydrogenase [NAD(P)(+)] (EC 1.1.1.363). Genes: CSOJ01_04662 (A0A8H6MYV3)
  D-glucose 6-phosphate + NADP(+) = 6-phospho-D-glucono-1,5-lactone + NADPH + H(+) [RHEA:15841]
Step 2 of 3: 6-phosphogluconolactonase (EC 3.1.1.31). Genes: CSOJ01_01646 (A0A8H6N3J0)
  6-phospho-D-glucono-1,5-lactone + H2O = 6-phospho-D-gluconate + H(+) [RHEA:12556]
Step 3 of 3: phosphogluconate dehydrogenase (NADP(+)-dependent, decarboxylating) (EC 1.1.1.44). Genes: CSOJ01_13046 (A0A8H6MLV2)
  6-phospho-D-gluconate + NADP(+) = D-ribulose 5-phosphate + CO2 + NADPH [RHEA:10116]

Sub-pathway: D-xylulose 5-phosphate from D-ribulose 5-phosphate (non-oxidative stage)
Step 1 of 1: ribulose-phosphate 3-epimerase (EC 5.1.3.1). Genes: CSOJ01_03968 (A0A8H6JKV9)
  D-ribulose 5-phosphate = D-xylulose 5-phosphate [RHEA:13677]

Not placed at a step:
Other members. Genes: CSOJ01_12716 (A0A8H6IUQ0)
